D-alanine biosynthesis in Bifidobacterium aemilianum

Class: Amino-acid biosynthesis. Proteins placed by automatic annotation (unreviewed entries).

Sub-pathway: D-alanine from L-alanine
Step 1 of 1: alanine racemase (EC 5.1.1.1). Genes: alr (CRD60_03680, A0A366K924)
  L-alanine = D-alanine [RHEA:20249]
